Thiamine diphosphate biosynthesis in Solirubrobacter pauli

Class: Cofactor biosynthesis. Proteins placed by automatic annotation (unreviewed entries).

Sub-pathway: 4-amino-2-methyl-5-diphosphomethylpyrimidine from 5-amino-1-(5-phospho-D-ribosyl)imidazole
Step 2 of 3: hydroxymethylpyrimidine kinase (EC 2.7.1.49); phosphooxymethylpyrimidine kinase (EC 2.7.4.7). Genes: C8N24_5937 (A0A660L3X3)
  4-amino-5-hydroxymethyl-2-methylpyrimidine + ATP = 4-amino-2-methyl-5-(phosphooxymethyl)pyrimidine + ADP + H(+) [RHEA:23096]
  4-amino-2-methyl-5-(phosphooxymethyl)pyrimidine + ATP = 4-amino-2-methyl-5-(diphosphooxymethyl)pyrimidine + ADP [RHEA:19893]

Sub-pathway: thiamine phosphate from 4-amino-2-methyl-5-diphosphomethylpyrimidine and 4-methyl-5-(2-phosphoethyl)-thiazole
Step 1 of 1: thiamine phosphate synthase (EC 2.5.1.3). Genes: thiE (C8N24_2114, A0A660LHJ6)
  2-(2-carboxy-4-methylthiazol-5-yl)ethyl phosphate + 4-amino-2-methyl-5-(diphosphooxymethyl)pyrimidine + 2 H(+) = thiamine phosphate + CO2 + diphosphate [RHEA:47848]
  4-methyl-5-(2-phosphooxyethyl)-thiazole + 4-amino-2-methyl-5-(diphosphooxymethyl)pyrimidine + H(+) = thiamine phosphate + diphosphate [RHEA:22328]
  2-[(2R,5Z)-2-carboxy-4-methylthiazol-5(2H)-ylidene]ethyl phosphate + 4-amino-2-methyl-5-(diphosphooxymethyl)pyrimidine + 2 H(+) = thiamine phosphate + CO2 + diphosphate [RHEA:47844]

Sub-pathway: thiamine diphosphate from thiamine phosphate
Step 1 of 1: thiamine-phosphate kinase (EC 2.7.4.16). Genes: thiL (C8N24_2350, A0A660LI34)
  thiamine phosphate + ATP = thiamine diphosphate + ADP [RHEA:15913]

Not placed at a step:
Member: glycine oxidase (EC 1.4.3.19). Genes: C8N24_2113 (A0A660LED0)
  glycine + O2 + H2O = glyoxylate + H2O2 + NH4(+) [RHEA:11532]
Member: thiazole synthase (EC 2.8.1.10). Genes: thiG (C8N24_2111, A0A660LB80)
  [ThiS sulfur-carrier protein]-C-terminal-Gly-aminoethanethioate + 2-iminoacetate + 1-deoxy-D-xylulose 5-phosphate = [ThiS sulfur-carrier protein]-C-terminal Gly-Gly + 2-[(2R,5Z)-2-carboxy-4-methylthiazol-5(2H)-ylidene]ethyl phosphate + 2 H2O + H(+) [RHEA:26297]
Member: aminopyrimidine aminohydrolase (EC 3.5.99.2). Genes: C8N24_2679 (A0A660LIB1)
  4-amino-5-aminomethyl-2-methylpyrimidine + H2O = 4-amino-5-hydroxymethyl-2-methylpyrimidine + NH4(+) [RHEA:31799]
  thiamine + H2O = 5-(2-hydroxyethyl)-4-methylthiazole + 4-amino-5-hydroxymethyl-2-methylpyrimidine + H(+) [RHEA:17509]
